A KEGG organism pathway
Organism: Akkermansia muciniphila (Prokaryotes > Bacteria > Verrucomicrobiota > Akkermansia)
Projected from a reference pathway through KEGG orthologs, so not all of it need apply to this organism.

Interactions and regulation (reference wiring, genes placed by orthology):
- Amuc_0913 [MMAB] activates Cob(II)alamin by binding.
- Cobamide coenzyme activates Amuc_1983 [MUT]/Amuc_1984 [MUT].
- Cobamide coenzyme binds Amuc_2020 [MMAA].
- Amuc_2020 [MMAA] binds Amuc_1983 [MUT]/Amuc_1984 [MUT].

Genes:
- Amuc_1961: methionine synthase [K00548; EC 2.1.1.13]
- Amuc_0913: ATP/cobalamin adenosyltransferase [K00798; EC 2.5.1.17]
- Amuc_1983: methylmalonyl-CoA mutase, large subunit [K01847; EC 5.4.99.2]
- Amuc_1984: Methylmalonyl-CoA mutase [K01847; EC 5.4.99.2]
- Amuc_2020: GTPase [K07588; EC 3.6.5.-]

The pathway described above: Cobalamin transport and metabolism - Akkermansia muciniphila
KEGG pathway amu04980
Class: Organismal Systems > Digestive system
